Organism: Triticum dicoccoides
Source: MapMan bin assignment (PLAZA 5.0)

Genes assigned to this bin (2):
- LOC119338046 (photosynthetic NDH subunit of subcomplex B 3, chloroplastic-like)
- LOC119331155 (photosynthetic NDH subunit of subcomplex B 3, chloroplastic-like)

MapMan bin: Photosynthesis > photophosphorylation > chlororespiration > NADH dehydrogenase-like (NDH) complex > subcomplex B > component PnsB3/NDF4
Identifier: 1.1.8.1.3.3
Parent bin: Photosynthesis > photophosphorylation > chlororespiration > NADH dehydrogenase-like (NDH) complex > subcomplex B
